Organism: Melopsittacus undulatus. Proteins placed by automatic annotation (unreviewed entries).

Other members. Genes: LOC101877143 (A0A8C6IZ94)

Pathway: malonyl-CoA biosynthesis (lipid metabolism) in Melopsittacus undulatus.
